A KEGG organism pathway
Organism: Streptomyces fodineus (Prokaryotes > Bacteria > Actinomycetota > Streptomyces)
Projected from a reference pathway through KEGG orthologs, so not all of it need apply to this organism.

Interactions and regulation (reference wiring, genes placed by orthology):
  Key: -> activation, -| inhibition, => induced expression, =| repressed expression, --- binding, -+- dissociation, ..> indirect effect, -/- lost interaction, ... state change.
  BFF78_14215 [MMAB] -> Cob(II)alamin (binding/association)
  Cobamide coenzyme -> BFF78_11630 [MUT]/BFF78_11635 [MUT]
  Cobamide coenzyme --- BFF78_11640 [MMAA]/BFF78_14120 [MMAA]
  BFF78_11640 [MMAA]/BFF78_14120 [MMAA] --- BFF78_11630 [MUT]/BFF78_11635 [MUT]

Genes:
  BFF78_14215: ATP:cob(I)alamin adenosyltransferase [K00798; EC 2.5.1.17]
  BFF78_11640: ATPase/protein kinase [K07588; EC 3.6.5.-]
  BFF78_14120: transporter [K07588; EC 3.6.5.-]
  BFF78_11630: methylmalonyl-CoA mutase [K01847; EC 5.4.99.2]
  BFF78_11635: methylmalonyl-CoA mutase [K01847; EC 5.4.99.2]
  BFF78_33240: methionine synthase [K00548; EC 2.1.1.13]

The pathway described above: Cobalamin transport and metabolism - Streptomyces fodineus
KEGG pathway spun04980
Class: Organismal Systems > Digestive system
